Chromatin organisation > nucleosome remodeling > SWR1 chromatin remodeling complex > methylation reader component MBD9
Cardamine hirsuta, MapMan bin assignment (PLAZA 5.0)

Identifier: 12.4.4.6
Parent bin: Chromatin organisation > nucleosome remodeling > SWR1 chromatin remodeling complex

Genes assigned to this bin (1):
- CARHR075500
